glysoja_014374 targets
Glycine soja, PlantRegMap

Method: promoter scan with the factor's binding motif, no further support

Genes with the motif in their promoter (1072):
glysoja_014733, glysoja_006782, glysoja_033206, glysoja_018707, glysoja_002590, glysoja_032523, glysoja_024854, glysoja_014844, glysoja_018942, glysoja_026112, glysoja_029902, glysoja_006849, glysoja_039928, glysoja_007590, glysoja_036985, glysoja_025403, glysoja_013677, glysoja_001708, glysoja_035167, glysoja_008366, glysoja_007517, glysoja_038134, glysoja_030257, glysoja_021325, glysoja_019273,
glysoja_049171, glysoja_039582, glysoja_045257, glysoja_025268, glysoja_039727, glysoja_025040, glysoja_037224, glysoja_044565, glysoja_000597, glysoja_006920, glysoja_016075, glysoja_040930, glysoja_041266, glysoja_034056, glysoja_045635, glysoja_003842, glysoja_039990, glysoja_016669, glysoja_030899, glysoja_012033, glysoja_015893, glysoja_043826, glysoja_033752, glysoja_017253, glysoja_020719,
glysoja_011376, glysoja_047097, glysoja_030487, glysoja_014665, glysoja_025449, glysoja_030572, glysoja_016696, glysoja_002987, glysoja_033778, glysoja_049991, glysoja_050336, glysoja_010028, glysoja_009261, glysoja_036712, glysoja_021842, glysoja_043551, glysoja_020216, glysoja_008227, glysoja_004068, glysoja_031045, glysoja_034775, glysoja_021483, glysoja_024196, glysoja_037545, glysoja_027858,
glysoja_014297, glysoja_036833, glysoja_043757, glysoja_027974, glysoja_047757, glysoja_049353, glysoja_007551, glysoja_009680, glysoja_010735, glysoja_018487, glysoja_043645, glysoja_030417, glysoja_042627, glysoja_043465, glysoja_028464, glysoja_017317, glysoja_012861, glysoja_018918, glysoja_036992, glysoja_009722, glysoja_021780, glysoja_007877, glysoja_018599, glysoja_004571, glysoja_023649,
glysoja_018435, glysoja_038630, glysoja_036472, glysoja_022882, glysoja_040669, glysoja_009185, glysoja_003064, glysoja_008587, glysoja_000578, glysoja_022689, glysoja_019147, glysoja_036868, glysoja_027029, glysoja_020975, glysoja_044864, glysoja_007031, glysoja_003077, glysoja_019806, glysoja_029638, glysoja_025763, glysoja_020976, glysoja_003178, glysoja_045737, glysoja_049126, glysoja_015857,
glysoja_003104, glysoja_038588, glysoja_032302, glysoja_021895, glysoja_013722, glysoja_042441, glysoja_030654, glysoja_024048, glysoja_039664, glysoja_019442, glysoja_046750, glysoja_003637, glysoja_010902, glysoja_011562, glysoja_050062, glysoja_023627, glysoja_018345, glysoja_030788, glysoja_012779, glysoja_024250, glysoja_001761, glysoja_010932, glysoja_037329, glysoja_035366, glysoja_000939,
glysoja_018283, glysoja_033442, glysoja_023116, glysoja_013700, glysoja_039062, glysoja_028524, glysoja_041825, glysoja_000479, glysoja_041581, glysoja_026792, glysoja_009812, glysoja_006927, glysoja_007629, glysoja_012373, glysoja_015411, glysoja_008189, glysoja_041997, glysoja_045198, glysoja_042467, glysoja_049942, glysoja_001439, glysoja_034980, glysoja_046356, glysoja_009686, glysoja_000985,
glysoja_043185, glysoja_006604, glysoja_000694, glysoja_038395, glysoja_003082, glysoja_019994, glysoja_009152, glysoja_045184, glysoja_020500, glysoja_038915, glysoja_044846, glysoja_042994, glysoja_013417, glysoja_043824, glysoja_022485, glysoja_032080, glysoja_022248, glysoja_049750, glysoja_037344, glysoja_049213, glysoja_017329, glysoja_024681, glysoja_025909, glysoja_036451, glysoja_024372,
glysoja_016378, glysoja_020410, glysoja_006042, glysoja_043675, glysoja_040292, glysoja_019007, glysoja_007638, glysoja_014166, glysoja_039681, glysoja_041545, glysoja_039028, glysoja_032130, glysoja_040925, glysoja_019124, glysoja_014327, glysoja_011854, glysoja_047500, glysoja_006949, glysoja_013176, glysoja_017888, glysoja_021886, glysoja_006636, glysoja_011561, glysoja_029616, glysoja_050364,
glysoja_022137, glysoja_023513, glysoja_035511, glysoja_048130, glysoja_009497, glysoja_043372, glysoja_010566, glysoja_043429, glysoja_002055, glysoja_021275, glysoja_027394, glysoja_026634, glysoja_034385, glysoja_026122, glysoja_045245, glysoja_012907, glysoja_043909, glysoja_007752, glysoja_029740, glysoja_033264, glysoja_022106, glysoja_010828, glysoja_045910, glysoja_028330, glysoja_040328,
glysoja_026673, glysoja_017719, glysoja_034094, glysoja_028134, glysoja_036642, glysoja_022687, glysoja_015156, glysoja_012124, glysoja_019390, glysoja_031083, glysoja_002781, glysoja_043868, glysoja_025420, glysoja_014599, glysoja_004760, glysoja_028721, glysoja_035575, glysoja_021865, glysoja_043692, glysoja_045953, glysoja_037054, glysoja_039835, glysoja_014974, glysoja_046157, glysoja_050381,
glysoja_010678, glysoja_032391, glysoja_011284, glysoja_049163, glysoja_001409, glysoja_006080, glysoja_008196, glysoja_016985, glysoja_012237, glysoja_017308, glysoja_037100, glysoja_033448, glysoja_013379, glysoja_046823, glysoja_009106, glysoja_048297, glysoja_029812, glysoja_031305, glysoja_039333, glysoja_027276, glysoja_003727, glysoja_047252, glysoja_044698, glysoja_027718, glysoja_012280,
glysoja_030577, glysoja_000313, glysoja_033245, glysoja_016692, glysoja_040372, glysoja_033349, glysoja_015071, glysoja_024420, glysoja_016689, glysoja_006507, glysoja_021226, glysoja_028623, glysoja_034243, glysoja_000245, glysoja_048468, glysoja_006160, glysoja_039976, glysoja_002072, glysoja_033179, glysoja_019734, glysoja_040719, glysoja_018526, glysoja_037872, glysoja_046523, glysoja_043096,
glysoja_026223, glysoja_021009, glysoja_048097, glysoja_036348, glysoja_009253, glysoja_032914, glysoja_045848, glysoja_042456, glysoja_001228, glysoja_013577, glysoja_016148, glysoja_026502, glysoja_019919, glysoja_011277, glysoja_024876, glysoja_008039, glysoja_011786, glysoja_003696, glysoja_039812, glysoja_004951, glysoja_000765, glysoja_038188, glysoja_045180, glysoja_047209, glysoja_030170,
glysoja_032451, glysoja_007016, glysoja_025467, glysoja_029940, glysoja_004521, glysoja_003948, glysoja_007462, glysoja_020597, glysoja_042834, glysoja_033292, glysoja_044617, glysoja_039463, glysoja_007912, glysoja_026865, glysoja_018583, glysoja_045042, glysoja_034681, glysoja_003811, glysoja_021303, glysoja_036080, glysoja_032816, glysoja_041488, glysoja_010789, glysoja_016943, glysoja_024972,
glysoja_028804, glysoja_019652, glysoja_009775, glysoja_048365, glysoja_040643, glysoja_007406, glysoja_009827, glysoja_034569, glysoja_008512, glysoja_033655, glysoja_009403, glysoja_028463, glysoja_035721, glysoja_041448, glysoja_010885, glysoja_030623, glysoja_043351, glysoja_040192, glysoja_049120, glysoja_029288, glysoja_012565, glysoja_007672, glysoja_027673, glysoja_042926, glysoja_050377,
glysoja_001268, glysoja_044225, glysoja_010296, glysoja_026151, glysoja_016283, glysoja_021764, glysoja_008634, glysoja_031238, glysoja_014724, glysoja_014224, glysoja_006202, glysoja_003967, glysoja_048191, glysoja_004550, glysoja_033205, glysoja_022374, glysoja_018476, glysoja_008354, glysoja_042859, glysoja_048652, glysoja_028310, glysoja_026345, glysoja_010682, glysoja_000259, glysoja_041337,
glysoja_017336, glysoja_000473, glysoja_042461, glysoja_048176, glysoja_038968, glysoja_017508, glysoja_011638, glysoja_020286, glysoja_007612, glysoja_042964, glysoja_018770, glysoja_043501, glysoja_001094, glysoja_005940, glysoja_041993, glysoja_024006, glysoja_005628, glysoja_048467, glysoja_001819, glysoja_008406, glysoja_020508, glysoja_031197, glysoja_014757, glysoja_013775, glysoja_047750,
glysoja_004532, glysoja_010504, glysoja_019108, glysoja_016318, glysoja_035298, glysoja_049847, glysoja_028161, glysoja_004130, glysoja_012832, glysoja_033400, glysoja_041318, glysoja_008034, glysoja_024904, glysoja_029652, glysoja_002137, glysoja_041065, glysoja_016044, glysoja_049432, glysoja_032223, glysoja_022406, glysoja_032545, glysoja_012699, glysoja_002063, glysoja_022443, glysoja_026816,
glysoja_015917, glysoja_035774, glysoja_002695, glysoja_019454, glysoja_027913, glysoja_026039, glysoja_000898, glysoja_014345, glysoja_050388, glysoja_040739, glysoja_046296, glysoja_022999, glysoja_019867, glysoja_021285, glysoja_036538, glysoja_024075, glysoja_003693, glysoja_026129, glysoja_008527, glysoja_012664, glysoja_009158, glysoja_037186, glysoja_021182, glysoja_015719, glysoja_028771,
glysoja_006749, glysoja_022090, glysoja_008329, glysoja_003551, glysoja_036319, glysoja_006474, glysoja_022727, glysoja_009863, glysoja_035786, glysoja_022817, glysoja_030598, glysoja_023210, glysoja_029656, glysoja_006437, glysoja_024280, glysoja_036970, glysoja_005701, glysoja_004981, glysoja_007160, glysoja_020892, glysoja_011630, glysoja_041473, glysoja_044797, glysoja_012890, glysoja_004381,
glysoja_017294, glysoja_048388, glysoja_007483, glysoja_042554, glysoja_008296, glysoja_026204, glysoja_032460, glysoja_005446, glysoja_026396, glysoja_038517, glysoja_030444, glysoja_004348, glysoja_025980, glysoja_007777, glysoja_009304, glysoja_035556, glysoja_036674, glysoja_038995, glysoja_041085, glysoja_000315, glysoja_030307, glysoja_009665, glysoja_037649, glysoja_009165, glysoja_037359,
glysoja_010326, glysoja_030172, glysoja_039659, glysoja_002895, glysoja_004402, glysoja_024129, glysoja_039773, glysoja_013102, glysoja_020964, glysoja_044671, glysoja_025675, glysoja_013686, glysoja_020760, glysoja_030895, glysoja_022419, glysoja_009291, glysoja_020380, glysoja_049336, glysoja_023232, glysoja_031395, glysoja_044405, glysoja_000108, glysoja_033476, glysoja_020559, glysoja_036575,
glysoja_041297, glysoja_010011, glysoja_014825, glysoja_040107, glysoja_049451, glysoja_035535, glysoja_030428, glysoja_031628, glysoja_038761, glysoja_037845, glysoja_017717, glysoja_046783, glysoja_030332, glysoja_008350, glysoja_033411, glysoja_047258, glysoja_040267, glysoja_000281, glysoja_037795, glysoja_031715, glysoja_034949, glysoja_040143, glysoja_018966, glysoja_031517, glysoja_020552,
glysoja_008972, glysoja_006540, glysoja_041577, glysoja_028879, glysoja_011738, glysoja_010083, glysoja_027893, glysoja_041079, glysoja_019879, glysoja_021955, glysoja_046931, glysoja_040735, glysoja_008951, glysoja_029395, glysoja_003470, glysoja_023732, glysoja_032510, glysoja_033430, glysoja_011239, glysoja_017679, glysoja_041686, glysoja_031030, glysoja_041111, glysoja_047247, glysoja_048807,
glysoja_016636, glysoja_012056, glysoja_026066, glysoja_011758, glysoja_026205, glysoja_037712, glysoja_023921, glysoja_042232, glysoja_043425, glysoja_019120, glysoja_035994, glysoja_008698, glysoja_041510, glysoja_008102, glysoja_050229, glysoja_030340, glysoja_036608, glysoja_016771, glysoja_031609, glysoja_018827, glysoja_001359, glysoja_050319, glysoja_028299, glysoja_020039, glysoja_026776,
glysoja_044316, glysoja_027615, glysoja_014958, glysoja_037172, glysoja_049684, glysoja_019605, glysoja_027432, glysoja_047399, glysoja_030633, glysoja_021391, glysoja_022781, glysoja_012304, glysoja_038163, glysoja_025617, glysoja_044999, glysoja_046407, glysoja_008337, glysoja_021465, glysoja_006774, glysoja_027697, glysoja_028527, glysoja_042024, glysoja_031606, glysoja_039567, glysoja_032567,
glysoja_031467, glysoja_006058, glysoja_006799, glysoja_034174, glysoja_029598, glysoja_039356, glysoja_045323, glysoja_040594, glysoja_014739, glysoja_042405, glysoja_039671, glysoja_018026, glysoja_024340, glysoja_037767, glysoja_002376, glysoja_040080, glysoja_034357, glysoja_046995, glysoja_033362, glysoja_017807, glysoja_048715, glysoja_049892, glysoja_006515, glysoja_001456, glysoja_041752,
glysoja_047270, glysoja_021020, glysoja_019405, glysoja_036873, glysoja_042770, glysoja_033975, glysoja_000179, glysoja_006187, glysoja_023093, glysoja_011073, glysoja_043947, glysoja_030157, glysoja_021232, glysoja_048867, glysoja_006643, glysoja_038112, glysoja_020868, glysoja_049797, glysoja_023683, glysoja_033575, glysoja_049287, glysoja_029731, glysoja_040992, glysoja_047016, glysoja_036223,
glysoja_032883, glysoja_049777, glysoja_026344, glysoja_042783, glysoja_029297, glysoja_046502, glysoja_045488, glysoja_036268, glysoja_022630, glysoja_030593, glysoja_043180, glysoja_042037, glysoja_008357, glysoja_046426, glysoja_030925, glysoja_029226, glysoja_029331, glysoja_001781, glysoja_037271, glysoja_019548, glysoja_045224, glysoja_019406, glysoja_026743, glysoja_029283, glysoja_026296,
glysoja_003632, glysoja_013850, glysoja_049483, glysoja_020641, glysoja_028984, glysoja_034536, glysoja_029651, glysoja_043211, glysoja_041048, glysoja_036603, glysoja_017947, glysoja_043366, glysoja_003330, glysoja_013321, glysoja_043638, glysoja_046984, glysoja_047369, glysoja_047706, glysoja_021390, glysoja_040514, glysoja_033987, glysoja_046602, glysoja_006585, glysoja_036851, glysoja_032434,
glysoja_016241, glysoja_012264, glysoja_036188, glysoja_033152, glysoja_036431, glysoja_018022, glysoja_001509, glysoja_010754, glysoja_016867, glysoja_037711, glysoja_048006, glysoja_012436, glysoja_048897, glysoja_011563, glysoja_008365, glysoja_006762, glysoja_047539, glysoja_029559, glysoja_032701, glysoja_028041, glysoja_001621, glysoja_036392, glysoja_026843, glysoja_023611, glysoja_004986,
glysoja_042033, glysoja_047257, glysoja_050081, glysoja_001455, glysoja_019920, glysoja_007141, glysoja_002056, glysoja_006638, glysoja_033563, glysoja_031139, glysoja_049744, glysoja_046269, glysoja_009375, glysoja_030703, glysoja_033850, glysoja_047725, glysoja_014715, glysoja_037583, glysoja_040295, glysoja_009889, glysoja_044078, glysoja_015593, glysoja_026294, glysoja_045434, glysoja_009605,
glysoja_040318, glysoja_013380, glysoja_031863, glysoja_036436, glysoja_008473, glysoja_013029, glysoja_039562, glysoja_027614, glysoja_029310, glysoja_005571, glysoja_047867, glysoja_028976, glysoja_001593, glysoja_031028, glysoja_006759, glysoja_004497, glysoja_024206, glysoja_007333, glysoja_030819, glysoja_049048, glysoja_017543, glysoja_036371, glysoja_004645, glysoja_007435, glysoja_006192,
glysoja_007952, glysoja_029309, glysoja_047235, glysoja_028830, glysoja_019258, glysoja_048891, glysoja_043442, glysoja_043443, glysoja_024021, glysoja_038556, glysoja_022329, glysoja_029725, glysoja_028678, glysoja_012386, glysoja_035728, glysoja_024127, glysoja_029604, glysoja_041049, glysoja_029561, glysoja_045645, glysoja_035703, glysoja_018034, glysoja_005207, glysoja_023384, glysoja_024713,
glysoja_004227, glysoja_026160, glysoja_004356, glysoja_035126, glysoja_011538, glysoja_007389, glysoja_015821, glysoja_038161, glysoja_036884, glysoja_014389, glysoja_040349, glysoja_034360, glysoja_000318, glysoja_028076, glysoja_015338, glysoja_043550, glysoja_045441, glysoja_048989, glysoja_006509, glysoja_048198, glysoja_021557, glysoja_028245, glysoja_043863, glysoja_042816, glysoja_019654,
glysoja_048402, glysoja_016900, glysoja_040927, glysoja_031722, glysoja_021358, glysoja_026271, glysoja_014732, glysoja_037524, glysoja_001082, glysoja_010627, glysoja_020656, glysoja_005165, glysoja_018426, glysoja_013710, glysoja_023698, glysoja_040918, glysoja_013360, glysoja_000867, glysoja_001179, glysoja_027365, glysoja_003344, glysoja_016278, glysoja_038090, glysoja_014138, glysoja_022676,
glysoja_009166, glysoja_034729, glysoja_043903, glysoja_048795, glysoja_007611, glysoja_029387, glysoja_012075, glysoja_049755, glysoja_017486, glysoja_012635, glysoja_022192, glysoja_048435, glysoja_009557, glysoja_023290, glysoja_020266, glysoja_041688, glysoja_028258, glysoja_017449, glysoja_020358, glysoja_001450, glysoja_011063, glysoja_029229, glysoja_048087, glysoja_041120, glysoja_007070,
glysoja_030419, glysoja_003275, glysoja_038671, glysoja_009885, glysoja_025733, glysoja_021922, glysoja_047960, glysoja_017165, glysoja_031001, glysoja_010968, glysoja_011841, glysoja_034868, glysoja_019602, glysoja_036882, glysoja_047062, glysoja_006088, glysoja_020493, glysoja_031107, glysoja_014582, glysoja_017019, glysoja_037589, glysoja_025131, glysoja_006619, glysoja_001769, glysoja_006917,
glysoja_041264, glysoja_011582, glysoja_013853, glysoja_014720, glysoja_015961, glysoja_012241, glysoja_000343, glysoja_015797, glysoja_035936, glysoja_004763, glysoja_011574, glysoja_013473, glysoja_030215, glysoja_015323, glysoja_046726, glysoja_009222, glysoja_034043, glysoja_037689, glysoja_035908, glysoja_036909, glysoja_030184, glysoja_034581, glysoja_034676, glysoja_026509, glysoja_020698,
glysoja_004916, glysoja_026049, glysoja_029221, glysoja_049536, glysoja_022247, glysoja_015174, glysoja_027396, glysoja_023980, glysoja_035108, glysoja_038329, glysoja_038437, glysoja_044724, glysoja_001811, glysoja_031940, glysoja_022054, glysoja_024005, glysoja_040747, glysoja_047761, glysoja_016563, glysoja_029900, glysoja_014059, glysoja_047746, glysoja_045288, glysoja_038693, glysoja_047941,
glysoja_033663, glysoja_039074, glysoja_011415, glysoja_023541, glysoja_034844, glysoja_010329, glysoja_007580, glysoja_006721, glysoja_037166, glysoja_006027, glysoja_010500, glysoja_043153, glysoja_036508, glysoja_003318, glysoja_041814, glysoja_036737, glysoja_040456, glysoja_036150, glysoja_043830, glysoja_020821, glysoja_042186, glysoja_013050, glysoja_038645, glysoja_029356, glysoja_037733,
glysoja_042323, glysoja_008160, glysoja_041033, glysoja_007961, glysoja_025050, glysoja_023746, glysoja_042610, glysoja_040850, glysoja_049190, glysoja_031315, glysoja_032708, glysoja_035815, glysoja_030909, glysoja_034892, glysoja_027708, glysoja_007260, glysoja_037321, glysoja_017316, glysoja_001531, glysoja_028851, glysoja_002175, glysoja_037889
